Tetrahydrofolate biosynthesis in Sneathia vaginalis

Class: Cofactor biosynthesis. Proteins placed by automatic annotation (unreviewed entries).

Other members. Genes: VC03_01380 (A0A0E3ZAE5)
